# Protein modification > phosphorylation > CAMK protein kinase superfamily > protein kinase (CDPK)

Organism: Phyllostachys edulis
Source: MapMan bin assignment (PLAZA 5.0)

Genes assigned to this bin (49):
- PH02Gene02374
- PH02Gene31251
- PH02Gene41053
- PH02Gene06966
- PH02Gene06339
- PH02Gene17735
- PH02Gene00859
- PH02Gene02327
- PH02Gene23639
- PH02Gene11937
- PH02Gene28725
- PH02Gene04518
- PH02Gene10238
- PH02Gene23744
- PH02Gene04929
- PH02Gene40010
- PH02Gene46369
- PH02Gene33339
- PH02Gene05594
- PH02Gene00632
- PH02Gene29522
- PH02Gene31451
- PH02Gene37918
- PH02Gene04700
- PH02Gene41675
- PH02Gene38017
- PH02Gene06690
- PH02Gene42767
- PH02Gene20500
- PH02Gene42863
- PH02Gene35961
- PH02Gene48423
- PH02Gene23837
- PH02Gene26709
- PH02Gene24540
- PH02Gene15191
- PH02Gene06687
- PH02Gene14606
- PH02Gene27914
- PH02Gene15188
- PH02Gene09891
- PH02Gene33796
- PH02Gene00518
- PH02Gene43428
- PH02Gene43216
- PH02Gene41491
- PH02Gene12747
- PH02Gene03107
- PH02Gene33119

Identifier: 18.4.5.4
Parent bin: Protein modification > phosphorylation > CAMK protein kinase superfamily
